Glycerophospholipid metabolism in Collinsella aerofaciens ERR2230147
Subsystem of AGORA2 Collinsella aerofaciens ERR2230147, a genome-scale metabolic model of Collinsella aerofaciens ERR2230147, version 2.01. It holds 98 reactions and 15 genes.

reaction | equation | compartment | EC | gene rule | PMID
14-methyl-hexa-decanoyl-ACP[acyl-carrier-protein] transferase | 14-methyl-hexa-decanoyl-ACP + CoA <-> acyl carrier protein + fa12coa,Anteiso-C17:0 CoA Anteisoheptadecanoyl-CoA | cytosol | 2.3.1.180 | ERR2230147.contigs.RAST.CDS.1387 | -
2-methylbutanoyl-CoA[acyl-carrier-protein] transferase | 2-methylbutanoyl-CoA(4-) + acyl carrier protein <-> 2-methylbutanoyl-ACP,2-methylbutyryl-ACP + CoA | cytosol | 2.3.1.180 | ERR2230147.contigs.RAST.CDS.1387 | -
12-methyl-tetra-decanoyl-ACP[acyl-carrier-protein] transferase | 12-methyl-tetra-decanoyl-ACP + CoA <-> acyl carrier protein + fa4coa,Anteiso-C15:0 CoA Anteisopentadecanoyl-CoA | cytosol | 2.3.1.180 | ERR2230147.contigs.RAST.CDS.1387 | -
2-methylpropionyl-CoA[acyl-carrier-protein] transferase | acyl carrier protein + isobutyryl-CoA(4-) <-> 2-methylpropionyl-ACP,isobutyryl-ACP + CoA | cytosol | 2.3.1.180 | ERR2230147.contigs.RAST.CDS.1387 | -
14-methyl-pentadecanoyl-ACP[acyl-carrier-protein] transferase | 14-methyl-pentadecanoyl-ACP + CoA <-> acyl carrier protein + fa6coa,Iso-C16:0 CoA Isohexadecanoyl-CoA | cytosol | 2.3.1.180 | ERR2230147.contigs.RAST.CDS.1387 | -
15-methyl-hexa-decanoyl-ACP[acyl-carrier-protein] transferase | 15-methyl-hexa-decanoyl-ACP + CoA <-> acyl carrier protein + fa11coa, Iso-C17:0 CoA Isoheptadecanoyl-CoA | cytosol | 2.3.1.180 | ERR2230147.contigs.RAST.CDS.1387 | -
13-methyl-tetra-decanoyl-ACP[acyl-carrier-protein] transferase | 13-methyl-tetra-decanoyl-ACP + CoA <-> acyl carrier protein + fa3coa,Iso-C15:0 CoA Isopentadecanoyl-CoA | cytosol | 2.3.1.180 | ERR2230147.contigs.RAST.CDS.1387 | -
12-methyl-tridecanoyl-ACP[acyl-carrier-protein] transferase | 12-methyl-tridecanoyl-ACP + CoA <-> acyl carrier protein + fa1coa,Iso-C14:0 CoA Isotetradecanoyl-CoA | cytosol | 2.3.1.180 | ERR2230147.contigs.RAST.CDS.1387 | -
3-methylbutanoyl-CoA[acyl-carrier-protein] transferase | acyl carrier protein + Isovaleryl-CoA <-> 3-methylbutanoyl-ACP,isovaleryl-ACP + CoA | cytosol | 2.3.1.180 | ERR2230147.contigs.RAST.CDS.1387 | -
hexadecanoyl-ACP[acyl-carrier-protein] transferase | CoA + Palmitoyl-ACP (n-C16:0ACP) <-> acyl carrier protein + Palmitoyl-CoA (n-C16:0CoA) | cytosol | 2.3.1.180 | ERR2230147.contigs.RAST.CDS.1387 | -
stearyl-ACP[acyl-carrier-protein] transferase | CoA + Octadecanoyl-ACP (n-C18:0ACP) <-> acyl carrier protein + Stearoyl-CoA (n-C18:0CoA) | cytosol | 2.3.1.180 | ERR2230147.contigs.RAST.CDS.1387 | -
tetradecanoyl-ACP[acyl-carrier-protein] transferase | CoA + Myristoyl-ACP (n-C14:0ACP) <-> acyl carrier protein + Tetradecanoyl-CoA (n-C14:0CoA) | cytosol | 2.3.1.180 | ERR2230147.contigs.RAST.CDS.1387 | -
myristoyl-1-acylglycerol-3-phosphate O-acyltransferase | 1-tetradecanoyl-sn-glycerol 3-phosphate + Tetradecanoyl-CoA (n-C14:0CoA) -> CoA + 1,2-ditetradecanoyl-sn-glycerol 3-phosphate | cytosol | 2.3.1.51 | ERR2230147.contigs.RAST.CDS.1811 | -
CDP-diacylglycerol synthetase (n-C14:0) | CTP + H+ + 1,2-ditetradecanoyl-sn-glycerol 3-phosphate -> CDP-1,2-ditetradecanoylglycerol + Diphosphate | cytosol | 2.7.7.41 | ERR2230147.contigs.RAST.CDS.1729 | -
Phosphatidylglycerol synthase (n-C14:0) | CDP-1,2-ditetradecanoylglycerol + Glycerol 3-phosphate -> CMP + H+ + Phosphatidylglycerophosphate (ditetradecanoyl, n-C14:0) | cytosol | 2.7.8.5 | ERR2230147.contigs.RAST.CDS.1793 or ERR2230147.contigs.RAST.CDS.1770 | -
stearoyl-1-acylglycerol-3-phosphate O-acyltransferase | 1-octadecanoyl-sn-glycerol 3-phosphate + Stearoyl-CoA (n-C18:0CoA) -> CoA + 1,2-dioctadecanoyl-sn-glycerol 3-phosphate | cytosol | 2.3.1.51 | ERR2230147.contigs.RAST.CDS.1811 | -
CDP-diacylglycerol synthetase (n-C18:0) | CTP + H+ + 1,2-dioctadecanoyl-sn-glycerol 3-phosphate -> CDP-1,2-dioctadecanoylglycerol + Diphosphate | cytosol | 2.7.7.41 | ERR2230147.contigs.RAST.CDS.1729 | -
Phosphatidylglycerol synthase (n-C18:0) | CDP-1,2-dioctadecanoylglycerol + Glycerol 3-phosphate -> CMP + H+ + Phosphatidylglycerophosphate (dioctadecanoyl, n-C18:0) | cytosol | 2.7.8.5 | ERR2230147.contigs.RAST.CDS.1793 or ERR2230147.contigs.RAST.CDS.1770 | -
phosphatidylglycerol phosphate phosphatase (n-C18:0) | H2O + Phosphatidylglycerophosphate (dioctadecanoyl, n-C18:0) -> Phosphatidylglycerol (dioctadecanoyl, n-C18:0) + phosphate | cytosol | 3.1.3.27 | - | -
stearoyl-cardiolipin synthase | 2 Phosphatidylglycerol (dioctadecanoyl, n-C18:0) <-> cardiolipin (tetraoctadecanoyl, n-C18:0) + Glycerol | cytosol | 2.7.8.- | - | -
anteisoheptadecanoyl-cardiolipin synthase | 2 Phosphatidylglycerol (14-methyl-hexadecanoyl, anteiso-C17) <-> cardiolipin (14-methyl-hexadecanoyl, anteiso-C17) + Glycerol | cytosol | 2.7.8.- | - | -
isoheptadecanoyl-cardiolipin synthase | 2 Phosphatidylglycerol (15-methyl-hexadecanoyl, iso-C17) <-> cardiolipin (15-methyl-hexadecanoyl, iso-C17) + Glycerol | cytosol | 2.7.8.- | - | -
Glycerol dehydrogenase | Glycerol + NAD+ -> glycerone + H+ + NADH | cytosol | 1.1.1.6 | ERR2230147.contigs.RAST.CDS.1917 or ERR2230147.contigs.RAST.CDS.1506 or ERR2230147.contigs.RAST.CDS.1505 | -
Glycerol Kinase | ATP + Glycerol -> ADP + Glycerol 3-phosphate + H+ | cytosol | 2.7.1.30 | ERR2230147.contigs.RAST.CDS.873 | -
glycerol-3-phosphate acyltransferase (C12:0) | Dodecanoyl-ACP (n-C12:0ACP) + Glycerol 3-phosphate -> 1-acyl-sn-glycerol 3-phosphate(2-) + acyl carrier protein | cytosol | 2.3.1.15 | ERR2230147.contigs.RAST.CDS.65 and ERR2230147.contigs.RAST.CDS.1807 | -
1-tetradecanoyl-sn-glycerol 3-phosphate O-acyltransferase (n-C12:0) | 1-acyl-sn-glycerol 3-phosphate(2-) + Dodecanoyl-ACP (n-C12:0ACP) -> acyl carrier protein + 1,2-didodecanoyl-sn-glycerol 3-phosphate | cytosol | 2.3.1.51 | ERR2230147.contigs.RAST.CDS.1811 | -
CDP-diacylglycerol synthetase (n-C12:0) | CTP + H+ + 1,2-didodecanoyl-sn-glycerol 3-phosphate -> CDP-1,2-didodecanoylglycerol + Diphosphate | cytosol | 2.7.7.41 | ERR2230147.contigs.RAST.CDS.1729 | -
Phosphatidylglycerol synthase (n-C12:0) | CDP-1,2-didodecanoylglycerol + Glycerol 3-phosphate -> CMP + H+ + Phosphatidylglycerophosphate (didodecanoyl, n-C12:0) | cytosol | 2.7.8.5 | ERR2230147.contigs.RAST.CDS.1770 or ERR2230147.contigs.RAST.CDS.1793 | -
glycerol-3-phosphate acyltransferase (C14:0) | Glycerol 3-phosphate + Myristoyl-ACP (n-C14:0ACP) -> 1-tetradecanoyl-sn-glycerol 3-phosphate + acyl carrier protein | cytosol | 2.3.1.15 | ERR2230147.contigs.RAST.CDS.65 and ERR2230147.contigs.RAST.CDS.1807 | -
1-tetradecanoyl-sn-glycerol 3-phosphate O-acyltransferase (n-C14:0) | 1-tetradecanoyl-sn-glycerol 3-phosphate + Myristoyl-ACP (n-C14:0ACP) -> acyl carrier protein + 1,2-ditetradecanoyl-sn-glycerol 3-phosphate | cytosol | 2.3.1.51 | ERR2230147.contigs.RAST.CDS.1811 | -
glycerol-3-phosphate acyltransferase (C14:1) | Glycerol 3-phosphate + cis-tetradec-7-enoyl-[acyl-carrier protein] (n-C14:1) -> 1-tetradec-7-enoyl-sn-glycerol 3-phosphate + acyl carrier protein | cytosol | 2.3.1.15 | ERR2230147.contigs.RAST.CDS.65 and ERR2230147.contigs.RAST.CDS.1807 | -
1-tetradec-7-enoyl-sn-glycerol 3-phosphate O-acyltransferase (n-C14:1) | 1-tetradec-7-enoyl-sn-glycerol 3-phosphate + cis-tetradec-7-enoyl-[acyl-carrier protein] (n-C14:1) -> acyl carrier protein + 1,2-ditetradec-7-enoyl-sn-glycerol 3-phosphate | cytosol | 2.3.1.51 | ERR2230147.contigs.RAST.CDS.1811 | -
CDP-diacylglycerol synthetase (n-C14:1) | CTP + H+ + 1,2-ditetradec-7-enoyl-sn-glycerol 3-phosphate -> CDP-1,2-ditetradec-7-enoylglycerol + Diphosphate | cytosol | 2.7.7.41 | ERR2230147.contigs.RAST.CDS.1729 | -
Phosphatidylglycerol synthase (n-C14:1) | CDP-1,2-ditetradec-7-enoylglycerol + Glycerol 3-phosphate -> CMP + H+ + Phosphatidylglycerophosphate (ditetradec-7-enoyl, n-C14:1) | cytosol | 2.7.8.5 | ERR2230147.contigs.RAST.CDS.1793 or ERR2230147.contigs.RAST.CDS.1770 | -
glycerol-3-phosphate acyltransferase (C16:0) | Glycerol 3-phosphate + Palmitoyl-ACP (n-C16:0ACP) -> 1-hexadecanoyl-sn-glycerol 3-phosphate + acyl carrier protein | cytosol | 2.3.1.15 | ERR2230147.contigs.RAST.CDS.65 and ERR2230147.contigs.RAST.CDS.1807 | -
palmitoyl-1-acylglycerol-3-phosphate O-acyltransferase | 1-hexadecanoyl-sn-glycerol 3-phosphate + Palmitoyl-CoA (n-C16:0CoA) -> CoA + 1,2-dihexadecanoyl-sn-glycerol 3-phosphate | cytosol | 2.3.1.51 | ERR2230147.contigs.RAST.CDS.1811 | -
CDP-diacylglycerol synthetase (n-C16:0) | CTP + H+ + 1,2-dihexadecanoyl-sn-glycerol 3-phosphate -> CDP-1,2-dihexadecanoylglycerol + Diphosphate | cytosol | 2.7.7.41 | ERR2230147.contigs.RAST.CDS.1729 | -
Phosphatidylglycerol synthase (n-C16:0) | CDP-1,2-dihexadecanoylglycerol + Glycerol 3-phosphate -> CMP + H+ + Phosphatidylglycerophosphate (dihexadecanoyl, n-C16:0) | cytosol | 2.7.8.5 | ERR2230147.contigs.RAST.CDS.1793 or ERR2230147.contigs.RAST.CDS.1770 | -
1-hexadecanoyl-sn-glycerol 3-phosphate O-acyltransferase (n-C16:0) | 1-hexadecanoyl-sn-glycerol 3-phosphate + Palmitoyl-ACP (n-C16:0ACP) -> acyl carrier protein + 1,2-dihexadecanoyl-sn-glycerol 3-phosphate | cytosol | 2.3.1.51 | ERR2230147.contigs.RAST.CDS.1811 | -
glycerol-3-phosphate acyltransferase (C16:1) | Glycerol 3-phosphate + cis-hexadec-9-enoyl-[acyl-carrier protein] (n-C16:1) -> 1-hexadec-9-enoyl-sn-glycerol 3-phosphate + acyl carrier protein | cytosol | 2.3.1.15 | ERR2230147.contigs.RAST.CDS.65 and ERR2230147.contigs.RAST.CDS.1807 | -
1-hexadec-7-enoyl-sn-glycerol 3-phosphate O-acyltransferase (n-C16:1) | 1-hexadec-9-enoyl-sn-glycerol 3-phosphate + cis-hexadec-9-enoyl-[acyl-carrier protein] (n-C16:1) -> acyl carrier protein + 1,2-dihexadec-9-enoyl-sn-glycerol 3-phosphate | cytosol | 2.3.1.51 | ERR2230147.contigs.RAST.CDS.1811 | -
CDP-diacylglycerol synthetase (n-C16:1) | CTP + H+ + 1,2-dihexadec-9-enoyl-sn-glycerol 3-phosphate -> CDP-1,2-dihexadec-9-enoylglycerol + Diphosphate | cytosol | 2.7.7.41 | ERR2230147.contigs.RAST.CDS.1729 | -
Phosphatidylglycerol synthase (n-C16:1) | CDP-1,2-dihexadec-9-enoylglycerol + Glycerol 3-phosphate -> CMP + H+ + Phosphatidylglycerophosphate (dihexadec-9-enoyl, n-C16:1) | cytosol | 2.7.8.5 | ERR2230147.contigs.RAST.CDS.1770 or ERR2230147.contigs.RAST.CDS.1793 | -
glycerol-3-phosphate acyltransferase (C18:0) | Glycerol 3-phosphate + Octadecanoyl-ACP (n-C18:0ACP) -> 1-octadecanoyl-sn-glycerol 3-phosphate + acyl carrier protein | cytosol | 2.3.1.15 | ERR2230147.contigs.RAST.CDS.65 and ERR2230147.contigs.RAST.CDS.1807 | -
1-octadecanoyl-sn-glycerol 3-phosphate O-acyltransferase (n-C18:0) | 1-octadecanoyl-sn-glycerol 3-phosphate + Octadecanoyl-ACP (n-C18:0ACP) -> acyl carrier protein + 1,2-dioctadecanoyl-sn-glycerol 3-phosphate | cytosol | 2.3.1.51 | ERR2230147.contigs.RAST.CDS.1811 | -
glycerol-3-phosphate acyltransferase (C18:1) | Glycerol 3-phosphate + cis-octadec-11-enoyl-[acyl-carrier protein] (n-C18:1) -> 1-octadec-11-enoyl-sn-glycerol 3-phosphate + acyl carrier protein | cytosol | 2.3.1.15 | ERR2230147.contigs.RAST.CDS.65 and ERR2230147.contigs.RAST.CDS.1807 | -
1-octadec-7-enoyl-sn-glycerol 3-phosphate O-acyltransferase (n-C18:1) | 1-octadec-11-enoyl-sn-glycerol 3-phosphate + cis-octadec-11-enoyl-[acyl-carrier protein] (n-C18:1) -> acyl carrier protein + 1,2-dioctadec-11-enoyl-sn-glycerol 3-phosphate | cytosol | 2.3.1.51 | ERR2230147.contigs.RAST.CDS.1811 | -
CDP-diacylglycerol synthetase (n-C18:1) | CTP + H+ + 1,2-dioctadec-11-enoyl-sn-glycerol 3-phosphate -> CDP-1,2-dioctadec-11-enoylglycerol + Diphosphate | cytosol | 2.7.7.41 | ERR2230147.contigs.RAST.CDS.1729 | -
Phosphatidylglycerol synthase (n-C18:1) | CDP-1,2-dioctadec-11-enoylglycerol + Glycerol 3-phosphate -> CMP + H+ + Phosphatidylglycerophosphate (dioctadec-11-enoyl, n-C18:1) | cytosol | 2.7.8.5 | ERR2230147.contigs.RAST.CDS.1793 or ERR2230147.contigs.RAST.CDS.1770 | -
anteisopentadecanoyl-glycerol-3-phosphate O-acyltransferase | fa4coa,Anteiso-C15:0 CoA Anteisopentadecanoyl-CoA + Glycerol 3-phosphate + H+ -> 1-anteisopentadecanoyl-sn-glycerol 3-phosphate (12-methyl-tetradecanoyl, anteiso-C15) + CoA | cytosol | 2.3.1.15 | ERR2230147.contigs.RAST.CDS.1807 and ERR2230147.contigs.RAST.CDS.65 | -
anteisopentadecanoyl-1-acylglycerol-3-phosphate O-acyltransferase | 1-anteisopentadecanoyl-sn-glycerol 3-phosphate (12-methyl-tetradecanoyl, anteiso-C15) + fa4coa,Anteiso-C15:0 CoA Anteisopentadecanoyl-CoA -> CoA + H+ + 1,2-dianteisopentadecanoyl-sn-glycerol 3-phosphate (12-methyl-tetradecanoyl, anteiso-C15) | cytosol | 2.3.1.51 | ERR2230147.contigs.RAST.CDS.1811 | -
anteisopentadecanoyl-phosphatidate cytidylyltransferase | CTP + H+ + 1,2-dianteisopentadecanoyl-sn-glycerol 3-phosphate (12-methyl-tetradecanoyl, anteiso-C15) -> CDP-1,2-dianteisopentadecanoylglycerol (12-methyl-tetradecanoyl, anteiso-C15) + Diphosphate | cytosol | 2.7.7.41 | ERR2230147.contigs.RAST.CDS.1729 | -
anteisopentadecanoyl-CDPdiacylglycerolsn-glycerol-3-phosphate 3-phosphatidyltransferase | CDP-1,2-dianteisopentadecanoylglycerol (12-methyl-tetradecanoyl, anteiso-C15) + Glycerol 3-phosphate -> CMP + H+ + Phosphatidylglycerophosphate (12-methyl-tetradecanoyl, anteiso-C15) | cytosol | 2.7.8.5 | ERR2230147.contigs.RAST.CDS.1770 or ERR2230147.contigs.RAST.CDS.1793 | -
anteisoheptadecanoyl-glycerol-3-phosphate O-acyltransferase | fa12coa,Anteiso-C17:0 CoA Anteisoheptadecanoyl-CoA + Glycerol 3-phosphate -> 1-anteisoheptadecanoyl-sn-glycerol 3-phosphate (14-methyl-hexadecanoyl, anteiso-C17) + CoA | cytosol | 2.3.1.15 | ERR2230147.contigs.RAST.CDS.65 and ERR2230147.contigs.RAST.CDS.1807 | -
anteisoheptadecanoyl-1-acylglycerol-3-phosphate O-acyltransferase | 1-anteisoheptadecanoyl-sn-glycerol 3-phosphate (14-methyl-hexadecanoyl, anteiso-C17) + fa12coa,Anteiso-C17:0 CoA Anteisoheptadecanoyl-CoA -> CoA + 1,2-dianteisoheptadecanoyl-sn-glycerol 3-phosphate (14-methyl-hexadecanoyl, anteiso-C17) | cytosol | 2.3.1.51 | ERR2230147.contigs.RAST.CDS.1811 | -
anteisoheptadecanoyl-phosphatidate cytidylyltransferase | CTP + H+ + 1,2-dianteisoheptadecanoyl-sn-glycerol 3-phosphate (14-methyl-hexadecanoyl, anteiso-C17) -> CDP-1,2-dianteisoheptadecanoylglycerol (14-methyl-hexadecanoyl, anteiso-C17) + Diphosphate | cytosol | 2.7.7.41 | ERR2230147.contigs.RAST.CDS.1729 | -
anteisoheptadecanoyl-CDPdiacylglycerolsn-glycerol-3-phosphate 3-phosphatidyltransferase | CDP-1,2-dianteisoheptadecanoylglycerol (14-methyl-hexadecanoyl, anteiso-C17) + Glycerol 3-phosphate -> CMP + H+ + Phosphatidylglycerophosphate (14-methyl-hexadecanoyl, anteiso-C17) | cytosol | 2.7.8.5 | ERR2230147.contigs.RAST.CDS.1770 or ERR2230147.contigs.RAST.CDS.1793 | -
anteisoheptadecanoyl-Phosphatidylglycerophosphate phosphohydrolase | H2O + Phosphatidylglycerophosphate (14-methyl-hexadecanoyl, anteiso-C17) -> Phosphatidylglycerol (14-methyl-hexadecanoyl, anteiso-C17) + phosphate | cytosol | 3.1.3.27 | - | -
anteisoheptadecanoyl-CDPdiacylglycerol-serine O-phosphatidyltransferase | CDP-1,2-dianteisoheptadecanoylglycerol (14-methyl-hexadecanoyl, anteiso-C17) + L-serine -> CMP + H+ + Phosphatidylserine (14-methyl-hexadecanoyl, anteiso-C17) | cytosol | 2.7.8.8 | - | -
anteisoheptadecanoyl-phosphatidylserine decarboxylase | H+ + Phosphatidylserine (14-methyl-hexadecanoyl, anteiso-C17) -> CO2 + Phosphatidylethanolamine (14-methyl-hexadecanoyl, anteiso-C17) | cytosol | 4.1.1.65 | - | -
isotetradecanoyl-glycerol-3-phosphate O-acyltransferase | Glycerol 3-phosphate + H+ + fa1coa,Iso-C14:0 CoA Isotetradecanoyl-CoA -> 1-isotetradecanoyl-sn-glycerol 3-phosphate (12-methyl-tridecanoyl, iso-C14) + CoA | cytosol | 2.3.1.15 | ERR2230147.contigs.RAST.CDS.65 and ERR2230147.contigs.RAST.CDS.1807 | -
isotetradecanoyl-1-acylglycerol-3-phosphate O-acyltransferase | 1-isotetradecanoyl-sn-glycerol 3-phosphate (12-methyl-tridecanoyl, iso-C14) + fa1coa,Iso-C14:0 CoA Isotetradecanoyl-CoA -> CoA + H+ + 1,2-diisotetradecanoyl-sn-glycerol 3-phosphate (12-methyl-tridecanoyl, iso-C14) | cytosol | 2.3.1.51 | ERR2230147.contigs.RAST.CDS.1811 | -
isotetradecanoyl-phosphatidate cytidylyltransferase | CTP + H+ + 1,2-diisotetradecanoyl-sn-glycerol 3-phosphate (12-methyl-tridecanoyl, iso-C14) -> CDP-1,2-diisotetradecanoylglycerol (12-methyl-tridecanoyl, iso-C14) + Diphosphate | cytosol | 2.7.7.41 | ERR2230147.contigs.RAST.CDS.1729 | -
isotetradecanoyl-CDPdiacylglycerolsn-glycerol-3-phosphate 3-phosphatidyltransferase | CDP-1,2-diisotetradecanoylglycerol (12-methyl-tridecanoyl, iso-C14) + Glycerol 3-phosphate -> CMP + H+ + Phosphatidylglycerophosphate (12-methyltridecanoyl, iso-C14) | cytosol | 2.7.8.5 | ERR2230147.contigs.RAST.CDS.1770 or ERR2230147.contigs.RAST.CDS.1793 | -
isopentadecanoyl-glycerol-3-phosphate O-acyltransferase | Glycerol 3-phosphate + H+ + fa3coa,Iso-C15:0 CoA Isopentadecanoyl-CoA -> 1-isopentadecanoyl-sn-glycerol 3-phosphate (13-methyl-tetradecanoyl, iso-C15) + CoA | cytosol | 2.3.1.15 | ERR2230147.contigs.RAST.CDS.1807 and ERR2230147.contigs.RAST.CDS.65 | -
isopentadecanoyl-1-acylglycerol-3-phosphate O-acyltransferase | 1-isopentadecanoyl-sn-glycerol 3-phosphate (13-methyl-tetradecanoyl, iso-C15) + fa3coa,Iso-C15:0 CoA Isopentadecanoyl-CoA -> CoA + H+ + 1,2-diisopentadecanoyl-sn-glycerol 3-phosphate (13-methyl-tetradecanoyl, iso-C15) | cytosol | 2.3.1.51 | ERR2230147.contigs.RAST.CDS.1811 | -
isopentadecanoyl-phosphatidate cytidylyltransferase | CTP + H+ + 1,2-diisopentadecanoyl-sn-glycerol 3-phosphate (13-methyl-tetradecanoyl, iso-C15) -> CDP-1,2-diisopentadecanoylglycerol (13-methyl-tetradecanoyl, iso-C15) + Diphosphate | cytosol | 2.7.7.41 | ERR2230147.contigs.RAST.CDS.1729 | -
isopentadecanoyl-CDPdiacylglycerolsn-glycerol-3-phosphate 3-phosphatidyltransferase | CDP-1,2-diisopentadecanoylglycerol (13-methyl-tetradecanoyl, iso-C15) + Glycerol 3-phosphate -> CMP + H+ + Phosphatidylglycerophosphate (13-methyltetradecanoyl, iso-C15) | cytosol | 2.7.8.5 | ERR2230147.contigs.RAST.CDS.1793 or ERR2230147.contigs.RAST.CDS.1770 | -
isohexadecanoyl-glycerol-3-phosphate O-acyltransferase | Glycerol 3-phosphate + H+ + fa6coa,Iso-C16:0 CoA Isohexadecanoyl-CoA -> 1-isohexadecanoyl-sn-glycerol 3-phosphate (14-methyl-pentadecanoyl, iso-C16) + CoA | cytosol | 2.3.1.15 | ERR2230147.contigs.RAST.CDS.65 and ERR2230147.contigs.RAST.CDS.1807 | -
isohexadecanoyl-1-acylglycerol-3-phosphate O-acyltransferase | 1-isohexadecanoyl-sn-glycerol 3-phosphate (14-methyl-pentadecanoyl, iso-C16) + fa6coa,Iso-C16:0 CoA Isohexadecanoyl-CoA -> CoA + H+ + 1,2-diisohexadecanoyl-sn-glycerol 3-phosphate (14-methyl-pentadecanoyl, iso-C16) | cytosol | 2.3.1.51 | ERR2230147.contigs.RAST.CDS.1811 | -
isohexadecanoyl-phosphatidate cytidylyltransferase | CTP + H+ + 1,2-diisohexadecanoyl-sn-glycerol 3-phosphate (14-methyl-pentadecanoyl, iso-C16) -> CDP-1,2-diisohexadecanoylglycerol (14-methyl-pentadecanoyl, iso-C16) + Diphosphate | cytosol | 2.7.7.41 | ERR2230147.contigs.RAST.CDS.1729 | -
isohexadecanoyl-CDPdiacylglycerolsn-glycerol-3-phosphate 3-phosphatidyltransferase | CDP-1,2-diisohexadecanoylglycerol (14-methyl-pentadecanoyl, iso-C16) + Glycerol 3-phosphate -> CMP + H+ + Phosphatidylglycerophosphate (14-methylpentadecanoyl, iso-C16) | cytosol | 2.7.8.5 | ERR2230147.contigs.RAST.CDS.1770 or ERR2230147.contigs.RAST.CDS.1793 | -
isoheptadecanoyl-glycerol-3-phosphate O-acyltransferase | Glycerol 3-phosphate + fa11coa, Iso-C17:0 CoA Isoheptadecanoyl-CoA -> 1-isoheptadecanoyl-sn-glycerol 3-phosphate (15-methyl-hexadecanoyl, iso-C17) + CoA | cytosol | 2.3.1.15 | ERR2230147.contigs.RAST.CDS.1807 and ERR2230147.contigs.RAST.CDS.65 | -
isoheptadecanoyl-1-acylglycerol-3-phosphate O-acyltransferase | 1-isoheptadecanoyl-sn-glycerol 3-phosphate (15-methyl-hexadecanoyl, iso-C17) + fa11coa, Iso-C17:0 CoA Isoheptadecanoyl-CoA -> CoA + 1,2-diisoheptadecanoyl-sn-glycerol 3-phosphate (15-methyl-hexadecanoyl, iso-C17) | cytosol | 2.3.1.51 | ERR2230147.contigs.RAST.CDS.1811 | -
isoheptadecanoyl-phosphatidate cytidylyltransferase | CTP + H+ + 1,2-diisoheptadecanoyl-sn-glycerol 3-phosphate (15-methyl-hexadecanoyl, iso-C17) -> CDP-1,2-diisoheptadecanoylglycerol (15-methyl-hexadecanoyl, iso-C17) + Diphosphate | cytosol | 2.7.7.41 | ERR2230147.contigs.RAST.CDS.1729 | -
isoheptadecanoyl-CDPdiacylglycerolsn-glycerol-3-phosphate 3-phosphatidyltransferase | CDP-1,2-diisoheptadecanoylglycerol (15-methyl-hexadecanoyl, iso-C17) + Glycerol 3-phosphate -> CMP + H+ + Phosphatidylglycerophosphate (15-methyl-hexadecanoyl, iso-C17) | cytosol | 2.7.8.5 | ERR2230147.contigs.RAST.CDS.1770 or ERR2230147.contigs.RAST.CDS.1793 | -
isoheptadecanoyl-Phosphatidylglycerophosphate phosphohydrolase | H2O + Phosphatidylglycerophosphate (15-methyl-hexadecanoyl, iso-C17) -> Phosphatidylglycerol (15-methyl-hexadecanoyl, iso-C17) + phosphate | cytosol | 3.1.3.27 | - | -
isoheptadecanoyl-CDPdiacylglycerol-serine O-phosphatidyltransferase | CDP-1,2-diisoheptadecanoylglycerol (15-methyl-hexadecanoyl, iso-C17) + L-serine -> CMP + H+ + Phosphatidylserine (15-methyl-hexadecanoyl, iso-C17) | cytosol | 2.7.8.8 | - | -
isoheptadecanoyl-phosphatidylserine decarboxylase | H+ + Phosphatidylserine (15-methyl-hexadecanoyl, iso-C17) -> CO2 + Phosphatidylethanolamine (15-methyl-hexadecanoyl, iso-C17) | cytosol | 4.1.1.65 | - | -
glycerol-3-phosphate cytidylyltransferase | CTP + Glycerol 3-phosphate + H+ -> CDPglycerol + Diphosphate | cytosol | 2.7.7.39 | ERR2230147.contigs.RAST.CDS.1670 | -
Glycerol-3-Phosphate Dehydrogenase (NAD) | Glycerol 3-phosphate + NAD+ <-> Dihydroxyacetone phosphate + H+ + NADH | cytosol | 1.1.1.94 | ERR2230147.contigs.RAST.CDS.1806 | -
glycerol-3-phosphate dehydrogenase (NADP) | Glycerol 3-phosphate + NADP+ -> Dihydroxyacetone phosphate + H+ + NADPH | cytosol | 1.1.1.94 | ERR2230147.contigs.RAST.CDS.1806 | -
Phosphatidylserine syntase (n-C18:0) | CDP-1,2-dioctadecanoylglycerol + L-serine -> CMP + H+ + phosphatidylserine (dioctadecanoyl, n-C18:0) | cytosol | 2.7.8.8 | - | -
Phosphatidylserine decarboxylase (n-C18:0) | H+ + phosphatidylserine (dioctadecanoyl, n-C18:0) -> CO2 + phosphatidylethanolamine (dioctadecanoyl, n-C18:0) | cytosol | 4.1.1.65 | - | -
apolipoprotein N acyl transferase | Acetyl-CoA + H2O + 2,3,4,5-Tetrahydrodipicolinate <-> N Acetyl L 2 amino 6 oxopimelate + CoA | cytosol | 2.3.1.- | ERR2230147.contigs.RAST.CDS.369 | -
diacylglycerol kinase (n-C12:0) | 1,2-Diacyl-sn-glycerol (didodecanoyl, n-C12:0) + ATP -> ADP + H+ + 1,2-didodecanoyl-sn-glycerol 3-phosphate | cytosol | 2.7.1.107 | ERR2230147.contigs.RAST.CDS.1760 | -
diacylglycerol kinase (n-C14:0) | 1,2-Diacyl-sn-glycerol (ditetradecanoyl, n-C14:0) + ATP -> ADP + H+ + 1,2-ditetradecanoyl-sn-glycerol 3-phosphate | cytosol | 2.7.1.107 | ERR2230147.contigs.RAST.CDS.1760 | -
diacylglycerol kinase (n-C14:1) | 1,2-Diacyl-sn-glycerol (ditetradec-7-enoyl, n-C14:1) + ATP -> ADP + H+ + 1,2-ditetradec-7-enoyl-sn-glycerol 3-phosphate | cytosol | 2.7.1.107 | ERR2230147.contigs.RAST.CDS.1760 | -
diacylglycerol kinase (n-C16:0) | 1,2-Diacyl-sn-glycerol (dihexadecanoyl, n-C16:0) + ATP -> ADP + H+ + 1,2-dihexadecanoyl-sn-glycerol 3-phosphate | cytosol | 2.7.1.107 | ERR2230147.contigs.RAST.CDS.1760 | -
diacylglycerol kinase (n-C16:1) | 1,2-Diacyl-sn-glycerol (dihexadec-9-enoyl, n-C16:1) + ATP -> ADP + H+ + 1,2-dihexadec-9-enoyl-sn-glycerol 3-phosphate | cytosol | 2.7.1.107 | ERR2230147.contigs.RAST.CDS.1760 | -
diacylglycerol kinase (n-C18:0) | 1,2-Diacyl-sn-glycerol (dioctadecanoyl, n-C18:0) + ATP -> ADP + H+ + 1,2-dioctadecanoyl-sn-glycerol 3-phosphate | cytosol | 2.7.1.107 | ERR2230147.contigs.RAST.CDS.1760 | -
diacylglycerol kinase (n-C18:1) | 1,2-Diacyl-sn-glycerol (dioctadec-11-enoyl, n-C18:1) + ATP -> ADP + H+ + 1,2-dioctadec-11-enoyl-sn-glycerol 3-phosphate | cytosol | 2.7.1.107 | ERR2230147.contigs.RAST.CDS.1760 | -
anteisoheptadecanoyl-Diacylglycerol kinase | 1,2-Dianteisoheptadecanoyl-sn-glycerol + ATP -> ADP + H+ + 1,2-dianteisoheptadecanoyl-sn-glycerol 3-phosphate (14-methyl-hexadecanoyl, anteiso-C17) | cytosol | 2.7.1.107 | ERR2230147.contigs.RAST.CDS.1760 | -
anteisopentadecanoyl-Diacylglycerol kinase | 1,2-Dianteisopentadecanoyl-sn-glycerol + ATP -> ADP + H+ + 1,2-dianteisopentadecanoyl-sn-glycerol 3-phosphate (12-methyl-tetradecanoyl, anteiso-C15) | cytosol | 2.7.1.107 | ERR2230147.contigs.RAST.CDS.1760 | -
isoheptadecanoyl-Diacylglycerol kinase | 1,2-Diisoheptadecanoyl-sn-glycerol + ATP -> ADP + H+ + 1,2-diisoheptadecanoyl-sn-glycerol 3-phosphate (15-methyl-hexadecanoyl, iso-C17) | cytosol | 2.7.1.107 | ERR2230147.contigs.RAST.CDS.1760 | -
isohexadecanoyl-Diacylglycerol kinase | 1,2-Diisohexadecanoyl-sn-glycerol + ATP -> ADP + H+ + 1,2-diisohexadecanoyl-sn-glycerol 3-phosphate (14-methyl-pentadecanoyl, iso-C16) | cytosol | 2.7.1.107 | ERR2230147.contigs.RAST.CDS.1760 | -
isopentadecanoyl-Diacylglycerol kinase | 1,2-Diisopentadecanoyl-sn-glycerol + ATP -> ADP + H+ + 1,2-diisopentadecanoyl-sn-glycerol 3-phosphate (13-methyl-tetradecanoyl, iso-C15) | cytosol | 2.7.1.107 | ERR2230147.contigs.RAST.CDS.1760 | -
isotetradecanoyl-Diacylglycerol kinase | 1,2-Diisotetradecanoyl-sn-glycerol + ATP -> ADP + H+ + 1,2-diisotetradecanoyl-sn-glycerol 3-phosphate (12-methyl-tridecanoyl, iso-C14) | cytosol | 2.7.1.107 | ERR2230147.contigs.RAST.CDS.1760 | -

Genes: ERR2230147.contigs.RAST.CDS.1387, ERR2230147.contigs.RAST.CDS.1811, ERR2230147.contigs.RAST.CDS.369, ERR2230147.contigs.RAST.CDS.1760, ERR2230147.contigs.RAST.CDS.1729, ERR2230147.contigs.RAST.CDS.65, ERR2230147.contigs.RAST.CDS.1807, ERR2230147.contigs.RAST.CDS.1670, ERR2230147.contigs.RAST.CDS.1806, ERR2230147.contigs.RAST.CDS.1917, ERR2230147.contigs.RAST.CDS.1506, ERR2230147.contigs.RAST.CDS.1505, ERR2230147.contigs.RAST.CDS.873, ERR2230147.contigs.RAST.CDS.1770, ERR2230147.contigs.RAST.CDS.1793